dTMP de novo biosynthesis (mitochondrial)

Organism: Amborella trichopoda
Source: AmborellaCyc enzyme list, placed on PMN pathways by enzyme name (computationally predicted pathway/genome database)

Identifier: PWY66-385
Pathway class: Nucleoside and Nucleotide Biosynthesis
Evidence in the reference record: computational

Reactions in order:
1. a 7,8-dihydrofolate + NADPH + H+ => a tetrahydrofolate + NADP+ (EC 1.5.1.3; DIHYDROFOLATEREDUCT-RXN)
   enzyme: dihydrofolate reductase, encoded by V1.0_SCAFFOLD00014.45, V1.0_SCAFFOLD00095.72, V1.0_SCAFFOLD00135.44
   follows step 3
2. L-serine + a tetrahydrofolate <=> glycine + a 5,10-methylenetetrahydrofolate + H2O (EC 2.1.2.1; GLYOHMETRANS-RXN)
   enzyme: 5,10-methylenetetrahydrofolate:glycine hydroxymethyltransferase, encoded by V1.0_SCAFFOLD00025.51, V1.0_SCAFFOLD00013.279, V1.0_SCAFFOLD00031.11, V1.0_SCAFFOLD00046.151, V1.0_SCAFFOLD00112.7, V1.0_SCAFFOLD00050.66, V1.0_SCAFFOLD00050.67, V1.0_SCAFFOLD00095.30, V1.0_SCAFFOLD00070.125
3. a 5,10-methylenetetrahydrofolate + dUMP => dTMP + a 7,8-dihydrofolate (EC 2.1.1.45; THYMIDYLATESYN-RXN)
   enzyme: thymidylate synthase, encoded by V1.0_SCAFFOLD00014.45

Genes (12): V1.0_SCAFFOLD00014.45, V1.0_SCAFFOLD00095.72, V1.0_SCAFFOLD00135.44, V1.0_SCAFFOLD00025.51, V1.0_SCAFFOLD00013.279, V1.0_SCAFFOLD00031.11, V1.0_SCAFFOLD00046.151, V1.0_SCAFFOLD00112.7, V1.0_SCAFFOLD00050.66, V1.0_SCAFFOLD00050.67, V1.0_SCAFFOLD00095.30, V1.0_SCAFFOLD00070.125
